Pathway: Glycolysis / Gluconeogenesis - Verminephrobacter eiseniae
KEGG pathway vei00010
Organism: Verminephrobacter eiseniae (Prokaryotes > Bacteria > Betaproteobacteria > Verminephrobacter)
Projected from a reference pathway through KEGG orthologs, so not all of it need apply to this organism.
Class: Metabolism > Carbohydrate metabolism

Glycolysis is the process of converting glucose into pyruvate and generating small amounts of ATP (energy) and NADH (reducing power). It is a central pathway that produces important precursor metabolites: six-carbon compounds of glucose-6P and fructose-6P and three-carbon compounds of glycerone-P, glyceraldehyde-3P, glycerate-3P, phosphoenolpyruvate, and pyruvate. Acetyl-CoA, another important precursor metabolite, is produced by oxidative decarboxylation of pyruvate. When the enzyme genes of this pathway are examined in completely sequenced genomes, the reaction steps of three-carbon compounds from glycerone-P to pyruvate form a conserved core module, which is found in almost all organisms and which sometimes contains operon structures in bacterial genomes. Gluconeogenesis is a synthesis pathway of glucose from noncarbohydrate precursors. It is essentially a reversal of glycolysis with minor variations of alternative paths.

## Glycolysis, core module involving three-carbon compounds (module M00002, complete in this genome)
Step 1: Glycerone phosphate <=> D-Glyceraldehyde 3-phosphate. D-Glyceraldehyde 3-phosphate <=> Glycerone phosphate (R01015, EC 5.3.1.1). Catalysed by triosephosphate isomerase (TIM): Veis_2815.
Step 2: D-Glyceraldehyde 3-phosphate <=> 3-Phospho-D-glyceroyl phosphate. D-Glyceraldehyde 3-phosphate + Orthophosphate + NAD+ <=> 3-Phospho-D-glyceroyl phosphate + NADH + H+ (R01061, EC 1.2.1.12). Catalysed by glyceraldehyde 3-phosphate dehydrogenase (phosphorylating): Veis_0191.
Step 3: 3-Phospho-D-glyceroyl phosphate <=> 3-Phospho-D-glycerate. ATP + 3-Phospho-D-glycerate <=> ADP + 3-Phospho-D-glyceroyl phosphate (R01512, EC 2.7.2.3). Catalysed by phosphoglycerate kinase: Veis_4078.
Step 4: 3-Phospho-D-glycerate <=> 2-Phospho-D-glycerate. 2-Phospho-D-glycerate <=> 3-Phospho-D-glycerate (R01518, EC 5.4.2.11). Catalysed by 2,3-bisphosphoglycerate-dependent phosphoglycerate mutase: Veis_0036; 2,3-bisphosphoglycerate-dependent phosphoglycerate mutase: Veis_1461, Veis_1484.
Step 5: 2-Phospho-D-glycerate <=> Phosphoenolpyruvate. 2-Phospho-D-glycerate <=> Phosphoenolpyruvate + H2O (R00658, EC 4.2.1.11). Catalysed by enolase 1/2/3: Veis_2650, Veis_2870.
Step 6: Phosphoenolpyruvate => Pyruvate. ATP + Pyruvate <=> ADP + Phosphoenolpyruvate (R00200, EC 2.7.1.40). Catalysed by pyruvate kinase: Veis_0196.

## Pyruvate oxidation, pyruvate => acetyl-CoA (module M00307, complete in this genome)
Step 1: Pyruvate + Thiamin diphosphate => 2-(alpha-Hydroxyethyl)thiamine diphosphate. Pyruvate + Thiamin diphosphate <=> 2-(alpha-Hydroxyethyl)thiamine diphosphate + CO2 (R00014, EC 1.2.4.1). Catalysed by pyruvate dehydrogenase E1 component: Veis_1919.
Step 2: 2-(alpha-Hydroxyethyl)thiamine diphosphate + Enzyme N6-(lipoyl)lysine <=> [Dihydrolipoyllysine-residue acetyltransferase] S-acetyldihydrolipoyllysine + Thiamin diphosphate (R03270, EC 1.2.4.1). Catalysed by pyruvate dehydrogenase E1 component: Veis_1919.
Step 3: [Dihydrolipoyllysine-residue acetyltransferase] S-acetyldihydrolipoyllysine <=> Acetyl-CoA + Enzyme N6-(dihydrolipoyl)lysine. Acetyl-CoA + Enzyme N6-(dihydrolipoyl)lysine <=> CoA + [Dihydrolipoyllysine-residue acetyltransferase] S-acetyldihydrolipoyllysine (R02569, EC 2.3.1.12). Catalysed by pyruvate dehydrogenase E2 component (dihydrolipoyllysine-residue acetyltransferase): Veis_1918.
* Alternative to steps 1-3: Pyruvate => Acetyl-CoA. Pyruvate + CoA + NAD+ <=> Acetyl-CoA + CO2 + NADH + H+ (R00209, EC 1.2.1.104). Catalysed by pyruvate dehydrogenase E1 component: Veis_1919; dihydrolipoyl dehydrogenase: Veis_1917, Veis_3977; pyruvate dehydrogenase E2 component (dihydrolipoyllysine-residue acetyltransferase): Veis_1918.
Step 4: Enzyme N6-(dihydrolipoyl)lysine <=> Enzyme N6-(lipoyl)lysine. Enzyme N6-(dihydrolipoyl)lysine + NAD+ <=> Enzyme N6-(lipoyl)lysine + NADH + H+ (R07618, EC 1.8.1.4). Catalysed by dihydrolipoyl dehydrogenase: Veis_1917, Veis_3977.

## Glycolysis (Embden-Meyerhof pathway), glucose => pyruvate (module M00001, partly present)
Step 1: alpha-D-Glucose => alpha-D-Glucose 6-phosphate. ATP + alpha-D-Glucose <=> ADP + alpha-D-Glucose 6-phosphate (R01786, EC 2.7.1.2). Catalysed by glucokinase: Veis_1783.
Step 2: alpha-D-Glucose 6-phosphate <=> D-Fructose 6-phosphate (R13199, EC 5.3.1.9). Catalysed by glucose-6-phosphate isomerase: Veis_4222; glucose-6-phosphate isomerase, archaeal: Veis_2081.
Step 3: D-Fructose 6-phosphate => D-Fructose 1,6-bisphosphate. Reaction R00756 or R05805. No gene is listed for this step.
Step 4: D-Fructose 1,6-bisphosphate <=> Glycerone phosphate + D-Glyceraldehyde 3-phosphate (R01068, EC 4.1.2.13). Catalysed by fructose-bisphosphate aldolase, class II: Veis_4747.
Step 5: Glycerone phosphate <=> D-Glyceraldehyde 3-phosphate. Reaction R01015 (Veis_2815), as in step 1 of module M00002.
Step 6: D-Glyceraldehyde 3-phosphate <=> 3-Phospho-D-glyceroyl phosphate. Reaction R01061 (Veis_0191), as in step 2 of module M00002.
Step 7: 3-Phospho-D-glyceroyl phosphate <=> 3-Phospho-D-glycerate. Reaction R01512 (Veis_4078), as in step 3 of module M00002.
Step 8: 3-Phospho-D-glycerate <=> 2-Phospho-D-glycerate. Reaction R01518 (Veis_0036, Veis_1461, Veis_1484), as in step 4 of module M00002.
Step 9: 2-Phospho-D-glycerate <=> Phosphoenolpyruvate. Reaction R00658 (Veis_2650, Veis_2870), as in step 5 of module M00002.
Step 10: Phosphoenolpyruvate => Pyruvate. Reaction R00200 (Veis_0196), as in step 6 of module M00002.

## Further reactions
* D-Fructose 1,6-bisphosphate => D-Fructose 6-phosphate. D-Fructose 1,6-bisphosphate + H2O <=> D-Fructose 6-phosphate + Orthophosphate (R00762, EC 3.1.3.11). Catalysed by fructose-1,6-bisphosphatase I: Veis_1149.
* alpha-D-Glucose <=> beta-D-Glucose (R01602, EC 5.1.3.3). Catalysed by aldose 1-epimerase: Veis_0912, Veis_1137, Veis_2029.
* beta-D-Glucose => beta-D-Glucose 6-phosphate. ATP + beta-D-Glucose <=> ADP + beta-D-Glucose 6-phosphate (R01600, EC 2.7.1.2). Catalysed by glucokinase: Veis_1783.
* alpha-D-Glucose 6-phosphate <=> beta-D-Glucose 6-phosphate (R02739, EC 5.3.1.9). Catalysed by glucose-6-phosphate isomerase: Veis_4222; glucose-6-phosphate isomerase, archaeal: Veis_2081.
* alpha-D-Glucose 6-phosphate <=> beta-D-Fructose 6-phosphate (R02740, EC 5.3.1.9). Catalysed by glucose-6-phosphate isomerase: Veis_4222; glucose-6-phosphate isomerase, archaeal: Veis_2081.
* Pyruvate <=> Phosphoenolpyruvate. ATP + Pyruvate + H2O <=> AMP + Phosphoenolpyruvate + Orthophosphate (R00199, EC 2.7.9.2). Catalysed by pyruvate, water dikinase: Veis_2050.
* Acetyl-CoA => Acetate. ATP + Acetate + CoA <=> ADP + Acetyl-CoA + Orthophosphate (R00229, EC 6.2.1.13). Catalysed by acetate---CoA ligase (ADP-forming): Veis_1809, Veis_0829.
* Acetate => Acetyl-CoA. ATP + Acetate + CoA <=> AMP + Diphosphate + Acetyl-CoA (R00235, EC 6.2.1.1). Catalysed by acetyl-CoA synthetase: Veis_3218.
* Acetaldehyde <=> Acetate. Acetaldehyde + NAD+ + H2O <=> Acetate + NADH + H+ (R00710, EC 1.2.1.3). Catalysed by aldehyde dehydrogenase (NAD+): Veis_2689, Veis_3004, Veis_3509, Veis_4500.
* Acetaldehyde <=> Acetate. Acetaldehyde + NADP+ + H2O <=> Acetate + NADPH + H+ (R00711, EC 1.2.1.-). Catalysed by aldehyde dehydrogenase: Veis_3514.
* Ethanol <=> Acetaldehyde. Ethanol + NAD+ <=> Acetaldehyde + NADH + H+ (R00754, EC 1.1.1.1). Catalysed by S-(hydroxymethyl)glutathione dehydrogenase / alcohol dehydrogenase: Veis_4025.
* Ethanol <=> Acetaldehyde. Ethanol + 2 Ferricytochrome c <=> 2 Ferrocytochrome c + Acetaldehyde + 2 H+ (R05198, EC 1.1.2.8). Catalysed by alcohol dehydrogenase (cytochrome c): Veis_4951.
* Ethanol <=> Acetaldehyde. Ethanol + 2 Ferricytochrome cL <=> Acetaldehyde + 2 Ferrocytochrome cL + 2 H+ (R09127, EC 1.1.2.7). Catalysed by methanol dehydrogenase (cytochrome c) subunit 1: Veis_1829; methanol dehydrogenase (cytochrome c) subunit 2: Veis_1826.

## Modules complete in this genome
* Glycolysis, core module involving three-carbon compounds (M00002)
* Pyruvate oxidation, pyruvate => acetyl-CoA (M00307)
